Phosphatidylserine biosynthesis in Chaetura pelagica

Class: Phospholipid metabolism. Proteins placed by automatic annotation (unreviewed entries).

Member: L-serine-phosphatidylethanolamine phosphatidyltransferase (EC 2.7.8.29). Genes: M959_11998 (A0A093DK51)
  a 1,2-diacyl-sn-glycero-3-phosphoethanolamine + L-serine = a 1,2-diacyl-sn-glycero-3-phospho-L-serine + ethanolamine [RHEA:27606]
  1-octadecanoyl-2-(4Z,7Z,10Z,13Z,16Z,19Z-docosahexaenoyl)-sn-glycero-3-phosphoethanolamine + L-serine = 1-octadecanoyl-2-(4Z,7Z,10Z,13Z,16Z,19Z-docosahexaenoyl)-sn-glycero-3-phosphoserine + ethanolamine [RHEA:41492]
  1-(1Z-octadecenyl)-2-(4Z,7Z,10Z,13Z,16Z,19Z-docosahexaenoyl)-sn-glycero-3-phosphoethanolamine + L-serine = 1-(1Z-octadecenyl)-2-(4Z,7Z,10Z,13Z,16Z,19Z-docosahexaenoyl)-sn-glycero-3-phospho-L-serine + ethanolamine [RHEA:41496]
  1-hexadecanoyl-2-(9Z-octadecenoyl)-sn-glycero-3-phosphoethanolamine + L-serine = 1-hexadecanoyl-2-(9Z-octadecenoyl)-sn-glycero-3-phospho-L-serine + ethanolamine [RHEA:41484]
  1-octadecanoyl-2-(9Z-octadecenoyl)-sn-glycero-3-phosphoethanolamine + L-serine = 1-octadecanoyl-2-(9Z-octadecenoyl)-sn-glycero-3-phospho-L-serine + ethanolamine [RHEA:40795]
  1-hexadecanoyl-2-(4Z,7Z,10Z,13Z,16Z,19Z-docosahexaenoyl)-sn-glycero-3-phosphoethanolamine + L-serine = 1-hexadecanoyl-2-(4Z,7Z,10Z,13Z,16Z,19Z-docosahexaenoyl)-sn-glycero-3-phosphoserine + ethanolamine [RHEA:41488]
  1-octadecanoyl-2-(5Z,8Z,11Z,14Z)-eicosatetraenoyl-sn-glycero-3-phosphoethanolamine + L-serine = 1-octadecanoyl-2-(5Z,8Z,11Z,14Z)-eicosatetraenoyl-sn-glycero-3-phosphoserine + ethanolamine [RHEA:41500]
  1-(1Z-octadecenyl)-2-(9Z-octadecenoyl)-sn-glycero-3-phosphoethanolamine + L-serine = 1-(1Z-octadecenyl)-2-(9Z-octadecenoyl)-sn-glycero-3-phospho-L-serine + ethanolamine [RHEA:41600]
  1-(1Z-octadecenyl)-2-(5Z,8Z,11Z,14Z- eicosatetraenoyl)-sn-glycero-3-phosphoethanolamine + L-serine = 1-(1Z-octadecenyl)-2-(5Z,8Z,11Z,14Z-eicosatetraenoyl)-sn-glycero-3-phospho-L-serine + ethanolamine [RHEA:41604]
